Path2Models BMID000000141993: Chlorocyclohexane and chlorobenzene degradation
Organism: Rhodococcus opacus (strain B4)
24 reactions and 31 genes.
The model assigns no subsystems; reactions are grouped by the KEGG pathway of their KEGG reaction, so a group may be only a fragment of its pathway. Arrows are two-way because the pipeline did not curate directions.

1. 3-chlorocatechol:oxygen 1,2-oxidoreductase (decyclizing) (MNXR44230_i), EC 1.13.11.39
   H(+) + 3-Chloro-2-hydroxymuconic semialdehyde ⇌ 3-chlorocatechol + dioxygen  (intracellular)
   Genes: ROP_pROB02_01620

2. catechol:oxygen 1,2-oxidoreductase (MNXR16933_i), EC 1.13.11.1
   2 H(+) + 2-chloro-cis,cis-muconate(2-) ⇌ 3-chlorocatechol + dioxygen  (intracellular)
   Genes: ROP_20870 or ROP_22420

3. R06851 (MNXR16938_i), EC 1.14.13.-
   H2O + NADP(+) + benzene-1,2,4-triol ⇌ H(+) + hydroquinone + dioxygen + NADPH  (intracellular)
   Genes: ROP_49760

4. catechol:oxygen 1,2-oxidoreductase (MNXR60295_i), EC 1.13.11.1
   H(+) + 2,3,5-trichloro-cis,cis-muconate(2-) ⇌ dioxygen + 3,4,6-trichlorocatechol  (intracellular)
   Genes: ROP_20870 or ROP_22420

5. benzene,NADH:oxygene 1,2-oxidoreductase (MNXR7517_i), EC 1.14.12.3
   H(+) + NADH(2-) + benzene + dioxygen ⇌ cis-1,2-dihydrobenzene-1,2-diol + NAD(+)  (intracellular)
   Genes: ROP_14890 or ROP_42790 or ROP_42810 or ROP_45680 or ROP_46320 or ROP_53800 or ROP_70800 or ROP_70810 or ROP_pROB02_01600 or ROP_pROB02_01610 or MetaCyc_GH0Q_8059_MONOMER or MetaCyc_GH0Q_8060_MONOMER

6. cis-1,2-dihydrobenzene-1,2-diol:NAD+ oxidoreductase (MNXR7236_i), EC 1.3.1.19
   H(+) + NADH(2-) + catechol ⇌ cis-1,2-dihydrobenzene-1,2-diol + NAD(+)  (intracellular)
   Genes: MetaCyc_GH0Q_8064_MONOMER

7. R05448 (MNXR59850_i), EC 1.14.13.-
   H2O + 2,6-dichloro-p-hydroquinone + NAD(+) ⇌ H(+) + NADH(2-) + dioxygen + 2,6-dichlorophenol  (intracellular)
   Genes: ROP_49760

8. R05449 (MNXR59851_i), EC 1.14.13.-
   H2O + 2,6-dichloro-p-hydroquinone + Cl(-) + 2 NAD(+) ⇌ H(+) + 2 NADH(2-) + dioxygen + 2,4,6-trichlorophenol  (intracellular)
   Genes: ROP_49760

9. R05446 (MNXR16113_i), EC 1.14.13.-
   H2O + Cl(-) + 5-chlorohydroxyquinol + 2 NAD(+) ⇌ H(+) + 2 NADH(2-) + 2,5-dichloro-p-quinol + dioxygen  (intracellular)
   Genes: ROP_42790 or ROP_45680 or ROP_53800 or ROP_70800 or ROP_pROB02_01610

10. 1,2,4-trihydroxybenzene:NAD oxidoreductase (MNXR6990_i), EC 1.6.5.7
   H(+) + benzene-1,2,4-triol + NAD(+) ⇌ 2 H(+) + NADH(2-) + 2-hydroxy-1,4-benzoquinone  (intracellular)

11. Benzene-1,2,4-triol:oxygen 1,2-oxidoreductase (decyclizing) (MNXR7543_i), EC 1.13.11.37
   2 H(+) + maleylacetate ⇌ dioxygen + benzene-1,2,4-triol  (intracellular)
   Genes: ROP_42970 or MetaCyc_GH0Q_4335_MONOMER

12. 2,4-dichlorophenol,NADPH:oxygen oxidoreductase(6-hydroxylating) (MNXR7507_i), EC 1.14.13.20
   H2O + 3,5-dichlorocatechol + NADP(+) ⇌ H(+) + 2,4-dichlorophenol + dioxygen + NADPH  (intracellular)
   Genes: ROP_46190

13. 4-chlorophenol,NADPH:oxygen oxidoreductase (6-hydroxylating) (MNXR12363_i), EC 1.14.13.-, 1.14.13.20
   H2O + 4-chlorocatechol + NADP(+) ⇌ H(+) + dioxygen + 4-chlorophenol + NADPH  (intracellular)
   Genes: ROP_46190

14. R05406 (MNXR41879_i), EC 1.13.11.2
   H(+) + 5-Chloro-2-hydroxymuconic semialdehyde ⇌ 4-chlorocatechol + dioxygen  (intracellular)
   Genes: ROP_37340 or ROP_53870 or ROP_pROB02_01870

15. R04258 (MNXR15616_i), EC 1.13.11.1
   2 H(+) + 3-chloro-cis,cis-muconate(2-) ⇌ 4-chlorocatechol + dioxygen  (intracellular)
   Genes: ROP_20870 or ROP_22420

16. tetrachlorocatechol:oxygen 1,2-oxidoreductase (MNXR61044_i), EC 1.13.11.1
   H(+) + tetrachloro-cis,cis-muconate(2-) ⇌ dioxygen + tetrachlorocatechol  (intracellular)
   Genes: ROP_20870 or ROP_22420

17. 4-carboxymethylenebut-2-en-4-olide lactonohydrolase (MNXR60298_i), EC 3.1.1.45
   H2O + trans-dienelactone ⇌ H(+) + maleylacetate  (intracellular)
   Genes: ROP_14570 or ROP_19800 or ROP_35450 or ROP_40040 or MetaCyc_GH0Q_2004_MONOMER

18. 4-Carboxymethylenebut-2-en-4-olide lactonohydrolase (MNXR10798_i), EC 3.1.1.45
   H2O + 4-carboxylatomethylenebut-2-en-4-olide ⇌ H(+) + maleylacetate  (intracellular)
   Genes: ROP_14570 or ROP_19800 or ROP_35450 or ROP_40040 or MetaCyc_GH0Q_2004_MONOMER

19. 4-carboxymethylenebut-2-en-4-olide lactonohydrolase (MNXR60296_i), EC 3.1.1.45
   H2O + 2,5-dichloro-trans-dienelactone ⇌ H(+) + 2,5-dichloro-4-oxohex-2-enedioate(2-)  (intracellular)
   Genes: ROP_14570 or ROP_19800 or ROP_35450 or ROP_40040

20. R05511 (MNXR16163_i), EC 3.1.1.45
   H2O + cis-2-chloro-4-carboxylatomethylenebut-2-en-1,4-olide ⇌ H(+) + 2-chloromaleylacetate  (intracellular)
   Genes: ROP_14570 or ROP_19800 or ROP_35450 or ROP_40040

21. R05390 (MNXR16060_i), EC 5.5.1.1
   H(+) + 3-chloro-cis,cis-muconate(2-) ⇌ CO(2) + Cl(-) + protoanemonin  (intracellular)
   Genes: ROP_20860

22. Protoanemonin lactonohydrolase (MNXR41907_i), EC 3.1.1.45
   H2O + protoanemonin ⇌ H(+) + cis-Acetylacrylate  (intracellular)
   Genes: ROP_14570 or ROP_19800 or ROP_35450 or ROP_40040

23. Chloroacetic acid halidohydrolase (MNXR9912_i), EC 3.8.1.10, 3.8.1.2, 3.8.1.3, 3.8.1.9
   H(+) + glycolate + Cl(-) ⇌ chloroacetate + H2O  (intracellular)
   Genes: ROP_03560 or ROP_pROB01_03120

24. 2,3,5-trichlorodienelactone lactonohydrolase (MNXR61046_i), EC 3.1.1.45
   H2O + 2,3,5-Trichlorodienelactone ⇌ H(+) + 2,3,5-trichloromaleylacetic acid  (intracellular)
   Genes: ROP_14570 or ROP_19800 or ROP_35450 or ROP_40040